Organism: Sus scrofa
Source: Rat Genome Database Pathway Ontology annotations
Evidence codes: ISO sequence orthology

Genes annotated directly (1):
- HPRT1 (hypoxanthine phosphoribosyltransferase 1): ISO from SMPDB

Pathway: tioguanine pharmacokinetics pathway
The pathway of processing - absorption, distribution, metabolism or elimination - of tioguanine. Genetic variations can result in changes in the availability of the drug.
Identifier: PW:0002393
Parent terms: is a tioguanine drug pathway
